Glycolysis in Exophiala dermatitidis NIH/UT8656

Class: Carbohydrate degradation. Proteins placed by automatic annotation (unreviewed entries).

Sub-pathway: D-glyceraldehyde 3-phosphate and glycerone phosphate from D-glucose
Step 1 of 4: hexokinase (EC 2.7.1.1); glucokinase (EC 2.7.1.2). Genes: HMPREF1120_03247 (H6BVT9)
  D-glucose + ATP = D-glucose 6-phosphate + ADP + H(+) [RHEA:17825]
  a D-hexose + ATP = a D-hexose 6-phosphate + ADP + H(+) [RHEA:22740]
  D-fructose + ATP = D-fructose 6-phosphate + ADP + H(+) [RHEA:16125]
Step 1 of 4: hexokinase (EC 2.7.1.1). Genes: HMPREF1120_07851 (H6C9G3)
  a D-hexose + ATP = a D-hexose 6-phosphate + ADP + H(+) [RHEA:22740]
  D-fructose + ATP = D-fructose 6-phosphate + ADP + H(+) [RHEA:16125]
Step 2 of 4: glucose-6-phosphate isomerase (EC 5.3.1.9). Genes: pgi (HMPREF1120_08503, H6C8X0)
  alpha-D-glucose 6-phosphate = beta-D-fructose 6-phosphate [RHEA:11816]
Step 3 of 4: 6-phosphofructokinase (EC 2.7.1.11). Genes: HMPREF1120_00472 (H6BNS3)
  beta-D-fructose 6-phosphate + ATP = beta-D-fructose 1,6-bisphosphate + ADP + H(+) [RHEA:16109]
Step 4 of 4: fructose-bisphosphate aldolase (EC 4.1.2.13). Genes: HMPREF1120_02782 (H6BQS5), HMPREF1120_05967 (H6C2M9), HMPREF1120_08620 (H6C992)
  beta-D-fructose 1,6-bisphosphate = D-glyceraldehyde 3-phosphate + dihydroxyacetone phosphate [RHEA:14729]

Sub-pathway: D-glyceraldehyde 3-phosphate from glycerone phosphate
Step 1 of 1: triose-phosphate isomerase (EC 5.3.1.1). Genes: HMPREF1120_01056 (H6BLF6), HMPREF1120_07176 (H6C631)
  D-glyceraldehyde 3-phosphate = dihydroxyacetone phosphate [RHEA:18585]

Sub-pathway: pyruvate from D-glyceraldehyde 3-phosphate
Step 1 of 5: glyceraldehyde-3-phosphate dehydrogenase (phosphorylating) (EC 1.2.1.12); glyceraldehyde-3-phosphate dehydrogenase (NAD(P)(+)) (phosphorylating) (EC 1.2.1.59). Genes: HMPREF1120_01270 (H6BMP2)
  D-glyceraldehyde 3-phosphate + phosphate + NAD(+) = (2R)-3-phospho-glyceroyl phosphate + NADH + H(+) [RHEA:10300]
Step 3 of 5: phosphoglycerate mutase (2,3-diphosphoglycerate-dependent) (EC 5.4.2.11); phosphoglycerate mutase (2,3-diphosphoglycerate-independent) (EC 5.4.2.12). Genes: HMPREF1120_02960 (H6BRW8), HMPREF1120_06520 (H6C4M8)
  (2R)-2-phosphoglycerate = (2R)-3-phosphoglycerate [RHEA:15901]
Step 4 of 5: phosphopyruvate hydratase (EC 4.2.1.11). Genes: HMPREF1120_00576 (H6BNI5), HMPREF1120_05607 (H6C452)
  (2R)-2-phosphoglycerate = phosphoenolpyruvate + H2O [RHEA:10164]
Step 5 of 5: pyruvate kinase (EC 2.7.1.40). Genes: HMPREF1120_00056 (H6BL84)
  pyruvate + ATP = phosphoenolpyruvate + ADP + H(+) [RHEA:18157]

Not placed at a step:
Other members. Genes: HMPREF1120_02198 (H6BRR9), HMPREF1120_07194 (H6C651), HMPREF1120_07227 (H6C686), HMPREF1120_07847 (H6C9F9)
